D-alanine biosynthesis in Bacillus swezeyi

Class: Amino-acid biosynthesis. Proteins placed by automatic annotation (unreviewed entries).

Sub-pathway: D-alanine from L-alanine
Step 1 of 1: alanine racemase (EC 5.1.1.1). Genes: BW143_13825 (A0A1R1QIQ5), BW143_12335 (A0A1R1RY74)
  L-alanine = D-alanine [RHEA:20249]
